Gluconeogenesis in Caldithrix abyssi DSM 13497

Class: Carbohydrate biosynthesis. Proteins placed by automatic annotation (unreviewed entries).

Member: pyruvate, water dikinase (EC 2.7.9.2). Genes: Calab_2356 (H1XY39)
  pyruvate + ATP + H2O = phosphoenolpyruvate + AMP + phosphate + 2 H(+) [RHEA:11364]
Member: glucose-6-phosphate isomerase (EC 5.3.1.9). Genes: pgi (Calab_2089, H1XVE3)
  alpha-D-glucose 6-phosphate = beta-D-fructose 6-phosphate [RHEA:11816]
Member: triose-phosphate isomerase (EC 5.3.1.1). Genes: tpiA (Calab_3779, H1XQ71)
  D-glyceraldehyde 3-phosphate = dihydroxyacetone phosphate [RHEA:18585]
Member: phosphoenolpyruvate carboxykinase (ATP) (EC 4.1.1.49). Genes: pckA (Calab_1551, H1XQM5)
  oxaloacetate + ATP = phosphoenolpyruvate + ADP + CO2 [RHEA:18617]
